MapMan bin: DNA damage response
Species: Setaria italica
Database: MapMan bin assignment (PLAZA 5.0)
Identifier: 14
Child terms with annotated genes: DNA damage response > DNA damage sensing and signalling (10); DNA damage response > DNA-protein crosslink (DPC) repair (2); DNA damage response > DNA repair polymerase activities (7); DNA damage response > homologous recombination repair (HR) (35); DNA damage response > nonhomologous end-joining (NHEJ) repair (8); DNA damage response > base excision repair (BER) (18); DNA damage response > nucleotide excision repair (NER) (29); DNA damage response > mismatch repair (MMR) (5); DNA damage response > interstrand crosslink (ICL) repair (2); DNA damage response > photoreactivation (3)

DNA damage response > DNA damage sensing and signalling (10):
- Seita.1G308400
- Seita.4G021400
- Seita.9G407200
- Seita.7G176100
- Seita.9G473000
- Seita.1G100800
- Seita.4G118700
- Seita.5G071600
- Seita.8G062900
- Seita.4G283700

DNA damage response > DNA-protein crosslink (DPC) repair (2):
- Seita.4G043700
- Seita.7G294600

DNA damage response > DNA repair polymerase activities (7):
Seita.2G425000 Seita.4G104600 Seita.6G228400 Seita.5G324100 Seita.9G168400 Seita.4G252700 Seita.3G311900

DNA damage response > homologous recombination repair (HR) (35):
Seita.1G051100, Seita.1G141400, Seita.1G165000, Seita.2G032700, Seita.2G146100, Seita.3G040100, Seita.3G044800, Seita.3G085400, Seita.3G146900, Seita.3G162300, Seita.3G183600, Seita.3G199900, Seita.3G359900, Seita.4G074400, Seita.4G214900, Seita.4G216500, Seita.4G257700, Seita.4G280900, Seita.5G002500, Seita.5G033300, Seita.5G114900, Seita.5G263700, Seita.5G338600, Seita.5G395700, Seita.5G447200,
Seita.5G461500, Seita.6G043700, Seita.6G206300, Seita.7G163500, Seita.7G254600, Seita.7G308800, Seita.8G194500, Seita.9G076500, Seita.9G213700, Seita.9G303100

DNA damage response > nonhomologous end-joining (NHEJ) repair (8):
Seita.1G180000, Seita.2G060300, Seita.2G177400, Seita.5G274300, Seita.7G015900, Seita.7G229000, Seita.9G004900, Seita.9G098300

DNA damage response > base excision repair (BER) (18):
Seita.9G022200, Seita.5G310000, Seita.5G350300, Seita.3G163900, Seita.8G164700, Seita.2G288800, Seita.3G307300, Seita.3G223900, Seita.8G104300, Seita.9G212100, Seita.1G337000, Seita.3G261000, Seita.1G164200, Seita.1G192000, Seita.4G032300, Seita.4G202200, Seita.3G018900, Seita.3G367900

DNA damage response > nucleotide excision repair (NER) (29):
- Seita.5G388400
- Seita.3G122300
- Seita.9G579900
- Seita.7G161800
- Seita.3G268300
- Seita.3G059200
- Seita.5G279200
- Seita.6G024000
- Seita.3G254700
- Seita.6G059800
- Seita.3G254400
- Seita.9G190300
- Seita.2G042100
- Seita.1G102400
- Seita.3G067700
- Seita.5G334000
- Seita.9G499200
- Seita.8G159100
- Seita.6G060100
- Seita.5G067700
- Seita.6G153000
- Seita.4G057800
- Seita.3G361900
- Seita.7G086200
- Seita.5G097300
- Seita.9G249700
- Seita.9G100500
- Seita.1G132200
- Seita.2G391900

DNA damage response > mismatch repair (MMR) (5):
- Seita.3G295400
- Seita.5G460100
- Seita.5G128200
- Seita.2G201300
- Seita.1G215500

DNA damage response > interstrand crosslink (ICL) repair (2):
- Seita.2G300600
- Seita.7G082900

DNA damage response > photoreactivation (3):
Seita.1G043200, Seita.9G281600, Seita.7G253000
